Lysine biosynthesis - Shigella flexneri NCTC1 (serotype 2a)
KEGG pathway sft00300
Organism: Shigella flexneri NCTC1 (serotype 2a) (Prokaryotes > Bacteria > Enterobacteria > Shigella)
Projected from a reference pathway through KEGG orthologs, so not all of it need apply to this organism.
Class: Metabolism > Amino acid metabolism

Lysine biosynthesis, succinyl-DAP pathway, aspartate => lysine (module M00016, complete in this genome):
(1) L-Aspartate => 4-Phospho-L-aspartate. ATP + L-Aspartate <=> ADP + 4-Phospho-L-aspartate (R00480, EC 2.7.2.4). Catalysed by aspartate kinase: lysC (NCTC1_04548); bifunctional aspartokinase / homoserine dehydrogenase 1: thrA (NCTC1_00002); bifunctional aspartokinase / homoserine dehydrogenase 2: metL (NCTC1_04348).
(2) 4-Phospho-L-aspartate => L-Aspartate 4-semialdehyde. L-Aspartate 4-semialdehyde + Orthophosphate + NADP+ <=> 4-Phospho-L-aspartate + NADPH + H+ (R02291, EC 1.2.1.11). Catalysed by aspartate-semialdehyde dehydrogenase: asd (NCTC1_03737).
(3) L-Aspartate 4-semialdehyde => (2S,4S)-4-Hydroxy-2,3,4,5-tetrahydrodipicolinate. L-Aspartate 4-semialdehyde + Pyruvate <=> (2S,4S)-4-Hydroxy-2,3,4,5-tetrahydrodipicolinate + H2O (R10147, EC 4.3.3.7). Catalysed by 4-hydroxy-tetrahydrodipicolinate synthase: dapA (NCTC1_02772).
(4) (2S,4S)-4-Hydroxy-2,3,4,5-tetrahydrodipicolinate => 2,3,4,5-Tetrahydrodipicolinate. 2,3,4,5-Tetrahydrodipicolinate + NAD+ + H2O <=> (2S,4S)-4-Hydroxy-2,3,4,5-tetrahydrodipicolinate + NADH + H+ (R04198, EC 1.17.1.8). Catalysed by 4-hydroxy-tetrahydrodipicolinate reductase: dapB (NCTC1_00028). Alternatively: 2,3,4,5-Tetrahydrodipicolinate + NADP+ + H2O <=> (2S,4S)-4-Hydroxy-2,3,4,5-tetrahydrodipicolinate + NADPH + H+ (R04199, EC 1.17.1.8). Catalysed by 4-hydroxy-tetrahydrodipicolinate reductase: dapB.
(5) 2,3,4,5-Tetrahydrodipicolinate => N-Succinyl-2-L-amino-6-oxoheptanedioate. Succinyl-CoA + 2,3,4,5-Tetrahydrodipicolinate + H2O <=> CoA + N-Succinyl-2-L-amino-6-oxoheptanedioate (R04365, EC 2.3.1.117). Catalysed by 2,3,4,5-tetrahydropyridine-2,6-dicarboxylate N-succinyltransferase: dapD (NCTC1_00160).
(6) N-Succinyl-2-L-amino-6-oxoheptanedioate <=> N-Succinyl-LL-2,6-diaminoheptanedioate. N-Succinyl-LL-2,6-diaminoheptanedioate + 2-Oxoglutarate <=> N-Succinyl-2-L-amino-6-oxoheptanedioate + L-Glutamate (R04475, EC 2.6.1.17). Catalysed by acetylornithine/N-succinyldiaminopimelate aminotransferase: astC_1 (NCTC1_01594), argD (NCTC1_03658).
(7) N-Succinyl-LL-2,6-diaminoheptanedioate => LL-2,6-Diaminoheptanedioate. N-Succinyl-LL-2,6-diaminoheptanedioate + H2O <=> Succinate + LL-2,6-Diaminoheptanedioate (R02734, EC 3.5.1.18). Catalysed by succinyl-diaminopimelate desuccinylase: dapE (NCTC1_02764).
(8) LL-2,6-Diaminoheptanedioate <=> meso-2,6-Diaminoheptanedioate (R02735, EC 5.1.1.7). Catalysed by diaminopimelate epimerase: dapF (NCTC1_04203).
(9) meso-2,6-Diaminoheptanedioate => L-Lysine. meso-2,6-Diaminoheptanedioate <=> L-Lysine + CO2 (R00451, EC 4.1.1.20). Catalysed by diaminopimelate decarboxylase: lysA (NCTC1_03136).

Further reactions:
- meso-2,6-Diaminoheptanedioate => UDP-N-acetylmuramoyl-L-alanyl-gamma-D-glutamyl-meso-2,6-diaminopimelate. ATP + UDP-N-acetylmuramoyl-L-alanyl-D-glutamate + meso-2,6-Diaminoheptanedioate <=> ADP + Orthophosphate + UDP-N-acetylmuramoyl-L-alanyl-gamma-D-glutamyl-meso-2,6-diaminopimelate (R02788, EC 6.3.2.13). Catalysed by UDP-N-acetylmuramoyl-L-alanyl-D-glutamate--2,6-diaminopimelate ligase: murE (NCTC1_00083).
- UDP-N-acetylmuramoyl-L-alanyl-gamma-D-glutamyl-meso-2,6-diaminopimelate => UDP-N-acetylmuramoyl-L-alanyl-D-glutamyl-6-carboxy-L-lysyl-D-alanyl-D-alanine. ATP + UDP-N-acetylmuramoyl-L-alanyl-gamma-D-glutamyl-meso-2,6-diaminopimelate + D-Alanyl-D-alanine <=> ADP + Orthophosphate + UDP-N-acetylmuramoyl-L-alanyl-D-glutamyl-6-carboxy-L-lysyl-D-alanyl-D-alanine (R04617, EC 6.3.2.10). Catalysed by UDP-N-acetylmuramoyl-tripeptide--D-alanyl-D-alanine ligase: murF (NCTC1_00084).
- L-Homoserine <=> L-Aspartate 4-semialdehyde. L-Homoserine + NAD+ <=> L-Aspartate 4-semialdehyde + NADH + H+ (R01773, EC 1.1.1.3). Catalysed by bifunctional aspartokinase / homoserine dehydrogenase 1: thrA; bifunctional aspartokinase / homoserine dehydrogenase 2: metL.
- L-Homoserine <=> L-Aspartate 4-semialdehyde. L-Homoserine + NADP+ <=> L-Aspartate 4-semialdehyde + NADPH + H+ (R01775, EC 1.1.1.3). Catalysed by bifunctional aspartokinase / homoserine dehydrogenase 1: thrA; bifunctional aspartokinase / homoserine dehydrogenase 2: metL.

Modules complete in this genome:
- Lysine biosynthesis, succinyl-DAP pathway, aspartate => lysine (M00016)
